FAD biosynthesis in Algorimicrobium echini

Class: Cofactor biosynthesis. Proteins placed by automatic annotation (unreviewed entries).

Sub-pathway: FAD from FMN
Step 1 of 1: FAD synthase (EC 2.7.7.2); riboflavin kinase (EC 2.7.1.26). Genes: SAMN04487989_101940 (A0A1I4ZMN3)
  FMN + ATP + H(+) = FAD + diphosphate [RHEA:17237]
  riboflavin + ATP = FMN + ADP + H(+) [RHEA:14357]
